L-dopa and L-dopachrome biosynthesis

Organism: Phyllostachys edulis
Source: MosobambooCyc enzyme list, placed on PMN pathways by enzyme name (computationally predicted pathway/genome database)

Identifier: PWY-6481
Synonyms: melanin biosynthesis (proximal phase)
Pathway class: Other Biosynthesis
Evidence in the reference record: computational

Reaction steps:
1. L-tyrosine + dioxygen => dopaquinone + H2O (EC 1.14.18.1; MONOPHENOL-MONOOXYGENASE-RXN)
   enzyme: tyrosinase, encoded by PH02Gene45038
2. dopaquinone => H+ + leucodopachrome (RXN-8483; spontaneous)
3. leucodopachrome + dopaquinone => L-dopachrome + L-dopa (RXN-11369; spontaneous)

Genes (1): PH02Gene45038
